Organism: Marchantia polymorpha
Source: MapMan bin assignment (PLAZA 5.0)

Genes assigned to this bin (1):
- Mapoly0051s0020

MapMan bin: RNA processing > pre-mRNA splicing > U2-type-intron-specific major spliceosome > U2 small nuclear ribonucleoprotein particle (snRNP) > splicing factor 3B complex > component SF3B2
Identifier: 16.2.1.2.4.2
Parent bin: RNA processing > pre-mRNA splicing > U2-type-intron-specific major spliceosome > U2 small nuclear ribonucleoprotein particle (snRNP) > splicing factor 3B complex
